Flp/Tad pili in Xanthomonas campestris pv. campestris ATCC 33913

Genome GCF_000007145.1 (Gammaproteobacteria); 1 of 12 orthologous groups present.

- TadD, Flp/Tad pilus assembly pilotin TadD, contains TPR repeats (COG5010): XCC_RS00960 (WP_011035438.1, 690 aa)
Not found in this genome: CpaA (COG4960), CpaB (COG3745), CpaC (COG4964), CpaE (COG4963), CpaF (COG4962), Flp (COG3847), RcpB (COG6008), TadB (COG4965), TadC (COG2064), TadE (COG4961), TadF (COG6007)
